A KEGG organism pathway
Organism: Mycobacterium kubicae (Prokaryotes > Bacteria > Actinomycetota > Mycobacterium)
Projected from a reference pathway through KEGG orthologs, so not all of it need apply to this organism.

## Reaction sequence 1
1) Sulfate <=> Adenylyl sulfate. ATP + Sulfate <=> Diphosphate + Adenylyl sulfate (R00529, EC 2.7.7.4). Catalysed by bifunctional enzyme CysN/CysC: cysC (I2456_19550), cysC (I2456_20080); sulfate adenylyltransferase subunit 2: cysD (I2456_19555), cysD (I2456_20075).
2) Adenylyl sulfate => 3'-Phosphoadenylyl sulfate. ATP + Adenylyl sulfate <=> ADP + 3'-Phosphoadenylyl sulfate (R00509, EC 2.7.1.25). Catalysed by bifunctional enzyme CysN/CysC: cysC.
3) 3'-Phosphoadenylyl sulfate => Sulfite. Thioredoxin + 3'-Phosphoadenylyl sulfate <=> Thioredoxin disulfide + Sulfite + Adenosine 3',5'-bisphosphate (R02021, EC 1.8.4.8). Catalysed by phosphoadenosine phosphosulfate reductase: I2456_17890.
4) Sulfite <=> Hydrogen sulfide. Hydrogen sulfide + 3 NADP+ + 3 H2O <=> Sulfite + 3 NADPH + 3 H+ (R00858, EC 1.8.1.2). Catalysed by sulfite reductase (NADPH) flavoprotein alpha-component: I2456_16930. Alternatively: Hydrogen sulfide + 6 Oxidized ferredoxin + 3 H2O <=> Sulfite + 6 Reduced ferredoxin + 6 H+ (R00859, EC 1.8.7.1). Catalysed by sulfite reductase (ferredoxin): I2456_17885.

## Reaction sequence 2
1) L-Serine => O-Acetyl-L-serine. L-Serine + Acetyl-CoA <=> O-Acetyl-L-serine + CoA (R00586, EC 2.3.1.30). Catalysed by serine O-acetyltransferase: cysE (I2456_17000), I2456_21250.
2) O-Acetyl-L-serine + Hydrogen sulfide => L-Cysteine. O-Acetyl-L-serine + Hydrogen sulfide <=> L-Cysteine + Acetate (R00897, EC 2.5.1.47). Catalysed by cysteine synthase: cysK (I2456_16995), I2456_26225.

## Further reactions
* 3'-Phosphoadenylyl sulfate => Adenylyl sulfate. 3'-Phosphoadenylyl sulfate + H2O <=> Adenylyl sulfate + Orthophosphate (R00508, EC 3.1.3.7). Catalysed by 3'(2'), 5'-bisphosphate nucleotidase: I2456_15275, I2456_16315; bifunctional oligoribonuclease and PAP phosphatase NrnA: I2456_09425.
* O-Succinyl-L-homoserine + Hydrogen sulfide => Succinate + L-Homocysteine. O-Succinyl-L-homoserine + Hydrogen sulfide <=> L-Homocysteine + Succinate (R01288, EC 2.5.1.48, 2.5.1.-). Catalysed by cystathionine gamma-synthase: I2456_20745; O-succinylhomoserine sulfhydrylase: I2456_03560.
* Hydrogen sulfide => Polysulfide. n Hydrogen sulfide + n Quinone <=> Polysulfide + n Hydroquinone (R10152, EC 1.8.5.4). Catalysed by sulfide:quinone oxidoreductase: I2456_18625, I2456_28145, I2456_28155.
* Methanethiol => Dimethyl sulfide. S-Adenosyl-L-methionine + Methanethiol <=> S-Adenosyl-L-homocysteine + Dimethyl sulfide (R11546, EC 2.1.1.334). Catalysed by methanethiol S-methyltransferase: I2456_06665.
* Thiosulfate => Sulfite. Thiosulfate + Cyanide ion <=> Sulfite + Thiocyanate (R01931, EC 2.8.1.1). Catalysed by thiosulfate/3-mercaptopyruvate sulfurtransferase: I2456_06335, I2456_16280, I2456_24800.
* L-Homoserine => O-Succinyl-L-homoserine. Succinyl-CoA + L-Homoserine <=> CoA + O-Succinyl-L-homoserine (R01777, EC 2.3.1.46). Catalysed by homoserine O-acetyltransferase/O-succinyltransferase: I2456_06030.
* Alkanesulfonate => Sulfite. Alkanesulfonate + Reduced FMN + Oxygen <=> Aldehyde + FMN + Sulfite + H2O (R07210, EC 1.14.14.5). Catalysed by FMN reductase: I2456_00060; alkanesulfonate monooxygenase: I2456_04390, I2456_15005.
* Methanesulfonic acid => Sulfite. Methanesulfonic acid + Reduced FMN + Oxygen <=> FMN + Sulfite + H2O + Formaldehyde (R10206, EC 1.14.14.34, 1.14.14.5). Catalysed by FMN reductase: I2456_00060; alkanesulfonate monooxygenase: I2456_04390, I2456_15005.

## Other genes on the map
* I2456_01500: sulfate ABC transporter substrate-binding protein [K23163]
* I2456_07325: sulfate ABC transporter substrate-binding protein [K23163]
* I2456_17920: sulfate ABC transporter substrate-binding protein [K23163]
* cysT (I2456_07330): sulfate ABC transporter permease subunit CysT [K02046]
* cysT (I2456_17915): sulfate ABC transporter permease subunit CysT [K02046]
* cysW (I2456_07335): sulfate ABC transporter permease subunit CysW [K02047]
* cysW (I2456_17910): sulfate ABC transporter permease subunit CysW [K02047]
* I2456_07340: TOBE-like domain-containing protein [K02045; EC 7.3.2.3]
* I2456_17905: TOBE-like domain-containing protein [K02045; EC 7.3.2.3]
* I2456_01235: ABC transporter substrate-binding protein [K15553]
* I2456_10675: ABC transporter substrate-binding protein [K15553]
* I2456_15010: ABC transporter substrate-binding protein [K15553]
* I2456_01245: ABC transporter permease [K15554]
* I2456_10680: ABC transporter permease [K15554]
* I2456_15020: ABC transporter permease [K15554]
* I2456_01240: ABC transporter ATP-binding protein [K15555; EC 7.6.2.14]
* I2456_10685: ABC transporter ATP-binding protein [K15555; EC 7.6.2.14]
* I2456_15015: ABC transporter ATP-binding protein [K15555; EC 7.6.2.14]

The pathway described above: Sulfur metabolism - Mycobacterium kubicae
KEGG pathway mku00920
Class: Metabolism > Energy metabolism

Sulfur is an essential element for life and the metabolism of organic sulfur compounds plays an important role in the global sulfur cycle. Sulfur occurs in various oxidation states ranging from +6 in sulfate to -2 in sulfide (H2S). Sulfate reduction can occur in both an energy consuming assimilatory pathway and an energy producing dissimilatory pathway. The assimilatory pathway, which is found in a wide range of organisms, produces reduced sulfur compounds for the biosynthesis of S-containing amino acids and does not lead to direct excretion of sulfide. In the dissimilatory pathway, which is restricted to obligatory anaerobic bacterial and archaeal lineages, sulfate (or sulfur) is the terminal electron acceptor of the respiratory chain producing large quantities of inorganic sulfide. Both pathways start from the activation of sulfate by reaction with ATP to form adenylyl sulfate (APS). In the assimilatory pathway APS is converted to 3'-phosphoadenylyl sulfate (PAPS) and then reduced to sulfite, and sulfite is further reduced to sulfide by the assimilatory sulfite reductase. In the dissimilatory pathway APS is directly reduced to sulfite, and sulfite is further reduced to sulfide by the dissimilatory sulfite reductase. The capacity for oxidation of sulfur is quite widespread among bacteria and archaea, comprising phototrophs and chemolithoautotrophs. The SOX (sulfur-oxidation) system is a well-known sulfur oxidation pathway and is found in both photosynthetic and non-photosynthetic sulfur-oxidizing bacteria. Green sulfur bacteria and purple sulfur bacteria carry out anoxygenic photosynthesis with reduced sulfur compounds such as sulfide and elemental sulfur, as well as thiosulfate (in some species with the SOX system), as the electron donor for photoautotrophic growth. In some chemolithoautotrophic sulfur oxidizers (such as Thiobacillus denitrificans), it has been suggested that dissimilatory sulfur reduction enzymes operate in the reverse direction, forming a sulfur oxidation pathway from sulfite to APS and then to sulfate.

## Modules complete in this genome
* Cysteine biosynthesis, serine => cysteine (M00021)
* Assimilatory sulfate reduction, sulfate => H2S (M00176)
